# Glutathione metabolism - Aquidulcibacter paucihalophilus
KEGG pathway apah00480
Organism: Aquidulcibacter paucihalophilus (Prokaryotes > Bacteria > Alphaproteobacteria > Aquidulcibacter)
The steps and any description are KEGG's general ones. This genome's genes are matched to them by orthology.
Class: Metabolism > Metabolism of other amino acids

Glutathione biosynthesis, glutamate => glutathione (module M00118, complete in this genome)
1) L-Glutamate => gamma-L-Glutamyl-L-cysteine. ATP + L-Glutamate + L-Cysteine <=> ADP + Orthophosphate + gamma-L-Glutamyl-L-cysteine (R00894, EC 6.3.2.2). Catalysed by glutamate---cysteine ligase: KB221_14045.
2) gamma-L-Glutamyl-L-cysteine => Glutathione. ATP + gamma-L-Glutamyl-L-cysteine + Glycine <=> ADP + Orthophosphate + Glutathione (R00497, EC 6.3.2.3). Catalysed by glutathione synthase: gshB (KB221_01665).

Further reactions
  5-Oxoproline => L-Glutamate. ATP + 5-Oxoproline + 2 H2O <=> ADP + Orthophosphate + L-Glutamate (R00251, EC 3.5.2.9). Catalysed by 5-oxoprolinase (ATP-hydrolysing): KB221_10660.
  NADPH + Glutathione disulfide => NADP+ + Glutathione. 2 Glutathione + NADP+ <=> Glutathione disulfide + NADPH + H+ (R00115, EC 1.8.1.7). Catalysed by glutathione reductase (NADPH): gor (KB221_06530).
  Glutathione => Glutathione disulfide. Hydrogen peroxide + 2 Glutathione <=> Glutathione disulfide + 2 H2O (R00274, EC 1.11.1.9). Catalysed by glutathione peroxidase: KB221_09420.
  Glutathione => Cys-Gly + L-Glutamate. Glutathione + H2O <=> Cys-Gly + L-Glutamate (R00494, EC 3.4.19.13). Catalysed by gamma-glutamyltranspeptidase / glutathione hydrolase: KB221_02880, KB221_10300, KB221_11445, ggt (KB221_11455).
  Cys-Gly => Glycine + L-Cysteine. Cys-Gly + H2O <=> L-Cysteine + Glycine (R00899, EC 3.4.11.1). Catalysed by leucyl aminopeptidase: KB221_09230, KB221_14745.
  Glutathione + L-Amino acid => (5-L-Glutamyl)-L-amino acid + Cys-Gly. Glutathione + L-Amino acid <=> Cys-Gly + (5-L-Glutamyl)-L-amino acid (R01262, EC 2.3.2.2). Catalysed by gamma-glutamyltranspeptidase / glutathione hydrolase: KB221_02880, KB221_10300, KB221_11445, ggt.
  RX + Glutathione => R-S-Glutathione. RX + Glutathione <=> Halide + R-S-Glutathione (R03522, EC 2.5.1.18). Catalysed by glutathione S-transferase: KB221_00230, KB221_00515, KB221_04100, KB221_04265, KB221_04835, KB221_05590, KB221_14470, KB221_14605.
  R-S-Glutathione => R-S-Cysteinylglycine + L-Glutamate. R-S-Glutathione + H2O <=> R-S-Cysteinylglycine + L-Glutamate (R03916, EC 2.3.2.2). Catalysed by gamma-glutamyltranspeptidase / glutathione hydrolase: KB221_02880, KB221_10300, KB221_11445, ggt.
  R-S-Cysteinylglycine => S-Substituted L-cysteine + Glycine. R-S-Cysteinylglycine + H2O <=> S-Substituted L-cysteine + Glycine (R04951, EC 3.4.11.1). Catalysed by leucyl aminopeptidase: KB221_09230, KB221_14745.
  Glutathione => Glutathione disulfide. 2 Glutathione + ROOH <=> Glutathione disulfide + H2O + ROH (R12578, EC 1.11.1.27). Catalysed by glutaredoxin/glutathione-dependent peroxiredoxin: KB221_14125.
  NADP+ => NADPH. Isocitrate + NADP+ <=> 2-Oxoglutarate + CO2 + NADPH + H+ (R00267, EC 1.1.1.42). Catalysed by isocitrate dehydrogenase: KB221_03735.
  NADP+ => NADPH. beta-D-Glucose 6-phosphate + NADP+ <=> D-Glucono-1,5-lactone 6-phosphate + NADPH + H+ (R02736, EC 1.1.1.363, 1.1.1.49). Catalysed by glucose-6-phosphate 1-dehydrogenase: zwf (KB221_03245).
  L-Ornithine => Putrescine. L-Ornithine <=> Putrescine + CO2 (R00670, EC 4.1.1.17). Catalysed by ornithine decarboxylase: KB221_14785.

Modules complete in this genome
  Glutathione biosynthesis, glutamate => glutathione (M00118)
